Purine catabolism in Slackia equolifaciens DSM 24851
Subsystem of AGORA2 Slackia equolifaciens DSM 24851, a genome-scale metabolic model of Slackia equolifaciens DSM 24851, version 2.01. It holds 8 reactions and 5 genes.

reaction | equation | compartment | EC | gene rule | PMID
5aizc decarboxylase | 5-amino-1-(5-phospho-D-ribosyl)imidazole-4-carboxylate + H+ -> 5-amino-1-(5-phospho-D-ribosyl)imidazole + CO2 | cytosol | 4.1.1.21 | (Slackia_equolifaciens_DSM_24851__.RAST.CDS.847 and unknown gene) or Slackia_equolifaciens_DSM_24851__.RAST.CDS.847 | -
5-Nucleotidase (IMP) | H2O + IMP -> Inosine + phosphate | cytosol | 3.1.3.5, 3.1.3.99 | Slackia_equolifaciens_DSM_24851__.RAST.CDS.187 | -
Purine-Nucleoside Phosphorylase (Inosine) | Inosine + phosphate <-> Hypoxanthine + alpha-D-Ribose 1-phosphate | cytosol | 2.4.2.1, 2.4.2.15 | Slackia_equolifaciens_DSM_24851__.RAST.CDS.322 | -
Purine-Nucleoside Phosphorylase (Deoxyinosine) | Deoxyinosine + phosphate <-> 2-Deoxy-D-ribose 1-phosphate + Hypoxanthine | cytosol | 2.4.2.1, 2.4.2.4 | Slackia_equolifaciens_DSM_24851__.RAST.CDS.322 | -
Purine-Nucleoside Phosphorylase (Deoxyadenosine) | 2-deoxyadenosine + phosphate <-> 2-Deoxy-D-ribose 1-phosphate + Adenine | cytosol | 2.4.2.1 | Slackia_equolifaciens_DSM_24851__.RAST.CDS.322 | -
Purine-Nucleoside Phosphorylase (Deoxyguanosine) | Deoxyguanosine + phosphate <-> 2-Deoxy-D-ribose 1-phosphate + Guanine | cytosol | 2.4.2.1, 2.4.2.4 | Slackia_equolifaciens_DSM_24851__.RAST.CDS.322 | -
Purine-Nucleoside Phosphorylase (Guanosine) | Guanosine + phosphate <-> Guanine + alpha-D-Ribose 1-phosphate | cytosol | 2.4.2.1, 2.4.2.15 | Slackia_equolifaciens_DSM_24851__.RAST.CDS.322 | -
xanthine phosphoribosyltransferase | 5-Phospho-alpha-D-ribose 1-diphosphate + Xanthine -> Diphosphate + Xanthosine 5-phosphate | cytosol | 2.4.2.22, 2.4.2.8 | Slackia_equolifaciens_DSM_24851__.RAST.CDS.1308 or Slackia_equolifaciens_DSM_24851__.RAST.CDS.1051 | -